# Purine metabolism - Brevundimonas diminuta
KEGG pathway bdm00230
Organism: Brevundimonas diminuta (Prokaryotes > Bacteria > Alphaproteobacteria > Brevundimonas)
The steps and any description are KEGG's general ones. This genome's genes are matched to them by orthology.
Class: Metabolism > Nucleotide metabolism

[De novo purine biosynthesis, PRPP + glutamine => IMP (module M00048, complete in this genome)]
1) 5-Phospho-alpha-D-ribose 1-diphosphate + L-Glutamine => 5-Phosphoribosylamine. 5-Phosphoribosylamine + Diphosphate + L-Glutamate <=> L-Glutamine + 5-Phospho-alpha-D-ribose 1-diphosphate + H2O (R01072, EC 2.4.2.14). Catalysed by amidophosphoribosyltransferase: EQG53_14665.
2) 5-Phosphoribosylamine => 5'-Phosphoribosylglycinamide. ATP + 5-Phosphoribosylamine + Glycine <=> ADP + Orthophosphate + 5'-Phosphoribosylglycinamide (R04144, EC 6.3.4.13). Catalysed by phosphoribosylamine---glycine ligase: purD (EQG53_17170).
3) 5'-Phosphoribosylglycinamide => 5'-Phosphoribosyl-N-formylglycinamide. 10-Formyltetrahydrofolate + 5'-Phosphoribosylglycinamide <=> Tetrahydrofolate + 5'-Phosphoribosyl-N-formylglycinamide (R04325, EC 2.1.2.2). Catalysed by phosphoribosylglycinamide formyltransferase 1: EQG53_14470. Alternatively: Formate + ATP + 5'-Phosphoribosylglycinamide <=> ADP + Orthophosphate + 5'-Phosphoribosyl-N-formylglycinamide (R06974, EC 6.3.1.21). Catalysed by phosphoribosylglycinamide formyltransferase 2: EQG53_16425.
4) 5'-Phosphoribosyl-N-formylglycinamide => 2-(Formamido)-N1-(5'-phosphoribosyl)acetamidine. ATP + 5'-Phosphoribosyl-N-formylglycinamide + L-Glutamine + H2O <=> ADP + Orthophosphate + 2-(Formamido)-N1-(5'-phosphoribosyl)acetamidine + L-Glutamate (R04463, EC 6.3.5.3). Catalysed by phosphoribosylformylglycinamidine synthase subunit PurS: purS (EQG53_16335); phosphoribosylformylglycinamidine synthase subunit PurQ / glutaminase: purQ (EQG53_16355); phosphoribosylformylglycinamidine synthase subunit PurL: purL (EQG53_16375).
5) 2-(Formamido)-N1-(5'-phosphoribosyl)acetamidine => Aminoimidazole ribotide. ATP + 2-(Formamido)-N1-(5'-phosphoribosyl)acetamidine <=> ADP + Orthophosphate + Aminoimidazole ribotide (R04208, EC 6.3.3.1). Catalysed by phosphoribosylformylglycinamidine cyclo-ligase: EQG53_14460.
6) Aminoimidazole ribotide => 5-Carboxyamino-1-(5-phospho-D-ribosyl)imidazole. ATP + Aminoimidazole ribotide + HCO3- <=> ADP + Orthophosphate + 5-Carboxyamino-1-(5-phospho-D-ribosyl)imidazole (R07404, EC 6.3.4.18). Catalysed by 5-(carboxyamino)imidazole ribonucleotide synthase: EQG53_15950.
7) 5-Carboxyamino-1-(5-phospho-D-ribosyl)imidazole <=> 1-(5-Phospho-D-ribosyl)-5-amino-4-imidazolecarboxylate (R07405, EC 5.4.99.18). Catalysed by 5-(carboxyamino)imidazole ribonucleotide mutase: purE (EQG53_15945).
8) 1-(5-Phospho-D-ribosyl)-5-amino-4-imidazolecarboxylate <=> 1-(5'-Phosphoribosyl)-5-amino-4-(N-succinocarboxamide)-imidazole. ATP + 1-(5-Phospho-D-ribosyl)-5-amino-4-imidazolecarboxylate + L-Aspartate <=> ADP + Orthophosphate + 1-(5'-Phosphoribosyl)-5-amino-4-(N-succinocarboxamide)-imidazole (R04591, EC 6.3.2.6). Catalysed by phosphoribosylaminoimidazole-succinocarboxamide synthase: EQG53_16330.
9) 1-(5'-Phosphoribosyl)-5-amino-4-(N-succinocarboxamide)-imidazole <=> 1-(5'-Phosphoribosyl)-5-amino-4-imidazolecarboxamide. 1-(5'-Phosphoribosyl)-5-amino-4-(N-succinocarboxamide)-imidazole <=> Fumarate + 1-(5'-Phosphoribosyl)-5-amino-4-imidazolecarboxamide (R04559, EC 4.3.2.2). Catalysed by adenylosuccinate lyase: EQG53_16305.
10) 1-(5'-Phosphoribosyl)-5-amino-4-imidazolecarboxamide => 1-(5'-Phosphoribosyl)-5-formamido-4-imidazolecarboxamide. 10-Formyltetrahydrofolate + 1-(5'-Phosphoribosyl)-5-amino-4-imidazolecarboxamide <=> Tetrahydrofolate + 1-(5'-Phosphoribosyl)-5-formamido-4-imidazolecarboxamide (R04560, EC 2.1.2.3). Catalysed by phosphoribosylaminoimidazolecarboxamide formyltransferase / IMP cyclohydrolase: purH (EQG53_03465).
11) 1-(5'-Phosphoribosyl)-5-formamido-4-imidazolecarboxamide <=> IMP. IMP + H2O <=> 1-(5'-Phosphoribosyl)-5-formamido-4-imidazolecarboxamide (R01127, EC 3.5.4.10). Catalysed by phosphoribosylaminoimidazolecarboxamide formyltransferase / IMP cyclohydrolase: purH.

[Guanine ribonucleotide biosynthesis, IMP => GDP,GTP (module M00050, complete in this genome)]
1) IMP => Xanthosine 5'-phosphate. IMP + NAD+ + H2O <=> Xanthosine 5'-phosphate + NADH + H+ (R01130, EC 1.1.1.205). Catalysed by IMP dehydrogenase: guaB (EQG53_09660).
2) Xanthosine 5'-phosphate => GMP. ATP + Xanthosine 5'-phosphate + Ammonia <=> AMP + Diphosphate + GMP (R01230, EC 6.3.5.2). Catalysed by GMP synthase (glutamine-hydrolysing): EQG53_09680. Alternatively: ATP + Xanthosine 5'-phosphate + L-Glutamine + H2O <=> AMP + Diphosphate + GMP + L-Glutamate (R01231, EC 6.3.5.2). Catalysed by GMP synthase (glutamine-hydrolysing): EQG53_09680.
3) GMP <=> GDP. ATP + GMP <=> ADP + GDP (R00332, EC 2.7.4.8). Catalysed by guanylate kinase: EQG53_14565.
4) GDP <=> GTP. ATP + GDP <=> ADP + GTP (R00330, EC 2.7.4.6). Catalysed by nucleoside-diphosphate kinase: EQG53_14485.

[Adenine ribonucleotide biosynthesis, IMP => ADP,ATP (module M00049, complete in this genome)]
1) IMP => N6-(1,2-Dicarboxyethyl)-AMP. GTP + IMP + L-Aspartate <=> GDP + Orthophosphate + N6-(1,2-Dicarboxyethyl)-AMP (R01135, EC 6.3.4.4). Catalysed by adenylosuccinate synthase: EQG53_16480.
2) N6-(1,2-Dicarboxyethyl)-AMP => AMP. N6-(1,2-Dicarboxyethyl)-AMP <=> Fumarate + AMP (R01083, EC 4.3.2.2). Catalysed by adenylosuccinate lyase: EQG53_16305.
3) AMP <=> ADP. ATP + AMP <=> 2 ADP (R00127, EC 2.7.4.3). Catalysed by adenylate kinase: EQG53_09175.
4) ADP <=> ATP. ATP + NDP <=> ADP + Nucleoside triphosphate (R00331, EC 2.7.4.6). Catalysed by nucleoside-diphosphate kinase: EQG53_14485.

[Deoxyribonucleotide biosynthesis, ADP/GDP/CDP/UDP => dATP/dGTP/dCTP/dUTP (module M00053, complete in this genome)]
1) ADP => dADP. dADP + Thioredoxin disulfide + H2O <=> Thioredoxin + ADP (R02017, EC 1.17.4.1). Catalysed by ribonucleoside-diphosphate reductase alpha chain: EQG53_14420, EQG53_06040; ribonucleoside-diphosphate reductase beta chain: EQG53_06060.
2) dADP <=> dATP. ATP + dADP <=> ADP + dATP (R01137, EC 2.7.4.6). Catalysed by nucleoside-diphosphate kinase: EQG53_14485.
3) New starting compound: GDP => dGDP. dGDP + Thioredoxin disulfide + H2O <=> GDP + Thioredoxin (R02019, EC 1.17.4.1). Catalysed by ribonucleoside-diphosphate reductase alpha chain: EQG53_14420, EQG53_06040; ribonucleoside-diphosphate reductase beta chain: EQG53_06060.
4) dGDP <=> dGTP. ATP + dGDP <=> ADP + dGTP (R01857, EC 2.7.4.6). Catalysed by nucleoside-diphosphate kinase: EQG53_14485.
5) New starting compound: CDP => dCDP. dCDP + Thioredoxin disulfide + H2O <=> Thioredoxin + CDP (R02024, EC 1.17.4.1). Catalysed by ribonucleoside-diphosphate reductase alpha chain: EQG53_14420, EQG53_06040; ribonucleoside-diphosphate reductase beta chain: EQG53_06060.
6) dCDP => dCTP. ATP + dCDP <=> ADP + dCTP (R02326, EC 2.7.4.6). Catalysed by nucleoside-diphosphate kinase: EQG53_14485.
7) New starting compound: UDP => dUDP. dUDP + Thioredoxin disulfide + H2O <=> Thioredoxin + UDP (R02018, EC 1.17.4.1). Catalysed by ribonucleoside-diphosphate reductase alpha chain: EQG53_14420, EQG53_06040; ribonucleoside-diphosphate reductase beta chain: EQG53_06060.
8) dUDP => dUTP. ATP + dUDP <=> ADP + dUTP (R02331, EC 2.7.4.6). Catalysed by nucleoside-diphosphate kinase: EQG53_14485.

[Adenine ribonucleotide degradation, AMP => Urate (module M00958, partly present)]
1) AMP => IMP. Reaction R00181. No gene is listed for this step.
2) IMP => Inosine. IMP + H2O <=> Inosine + Orthophosphate (R01126, EC 3.1.3.5). Catalysed by 5'/3'-nucleotidase: surE (EQG53_13635).
3) From the substrate of step 1: AMP => Adenosine. AMP + H2O <=> Adenosine + Orthophosphate (R00183, EC 3.1.3.5). Catalysed by 5'/3'-nucleotidase: surE.
4) Adenosine => Inosine. Adenosine + H2O <=> Inosine + Ammonia (R01560, EC 3.5.4.4). Catalysed by purine-nucleoside/S-methyl-5'-thioadenosine phosphorylase / adenosine deaminase: pgeF (EQG53_07910).
5) Inosine <=> Hypoxanthine. Inosine + Orthophosphate <=> Hypoxanthine + alpha-D-Ribose 1-phosphate (R01863, EC 2.4.2.1). Catalysed by purine-nucleoside/S-methyl-5'-thioadenosine phosphorylase / adenosine deaminase: pgeF.
6) Hypoxanthine => Xanthine. Reaction R01768 or R01769. No gene is listed for this step.
7) Xanthine => Urate. Reaction R02103 or R02107. No gene is listed for this step.

[Guanine ribonucleotide degradation, GMP => Urate (module M00959, partly present)]
1) GMP => Guanosine. GMP + H2O <=> Guanosine + Orthophosphate (R01227, EC 3.1.3.5). Catalysed by 5'/3'-nucleotidase: surE.
2) Guanosine <=> Guanine. Guanosine + Orthophosphate <=> Guanine + alpha-D-Ribose 1-phosphate (R02147, EC 2.4.2.1). Catalysed by purine-nucleoside/S-methyl-5'-thioadenosine phosphorylase / adenosine deaminase: pgeF.
3) Guanine => Xanthine. Guanine + H2O <=> Xanthine + Ammonia (R01676, EC 3.5.4.3). Catalysed by guanine deaminase: EQG53_14560.
4) Xanthine => Urate. Reaction R02103 or R02107. No gene is listed for this step.

[Further reactions]
  D-Ribose 5-phosphate => 5-Phospho-alpha-D-ribose 1-diphosphate. ATP + D-Ribose 5-phosphate <=> AMP + 5-Phospho-alpha-D-ribose 1-diphosphate (R01049, EC 2.7.6.1). Catalysed by ribose-phosphate pyrophosphokinase: EQG53_15215, EQG53_12140.
  AMP => Adenine. AMP + H2O <=> Adenine + D-Ribose 5-phosphate (R00182, EC 3.2.2.4). Catalysed by AMP nucleosidase: EQG53_02985.
  Adenine => Hypoxanthine. Adenine + H2O <=> Hypoxanthine + Ammonia (R01244, EC 3.5.4.2). Catalysed by adenine deaminase: EQG53_07160.
  Hypoxanthine => IMP. IMP + Diphosphate <=> Hypoxanthine + 5-Phospho-alpha-D-ribose 1-diphosphate (R01132, EC 2.4.2.8). Catalysed by hypoxanthine phosphoribosyltransferase: EQG53_01610.
  dAMP <=> dADP. ATP + dAMP <=> ADP + dADP (R01547, EC 2.7.4.3). Catalysed by adenylate kinase: EQG53_09175.
  dAMP <=> Deoxyadenosine. dAMP + H2O <=> Deoxyadenosine + Orthophosphate (R02088, EC 3.1.3.5, 3.1.3.89). Catalysed by 5'/3'-nucleotidase: surE; 5'-nucleotidase: EQG53_08745.
  Adenosine <=> Adenine. Adenosine + Orthophosphate <=> Adenine + alpha-D-Ribose 1-phosphate (R01561, EC 2.4.2.1). Catalysed by purine-nucleoside/S-methyl-5'-thioadenosine phosphorylase / adenosine deaminase: pgeF.
  Xanthine => Xanthosine 5'-phosphate. Xanthosine 5'-phosphate + Diphosphate <=> Xanthine + 5-Phospho-alpha-D-ribose 1-diphosphate (R02142, EC 2.4.2.8). Catalysed by hypoxanthine phosphoribosyltransferase: EQG53_01610.
  Xanthosine 5'-phosphate => Xanthosine. Xanthosine 5'-phosphate + H2O <=> Xanthosine + Orthophosphate (R02719, EC 3.1.3.5). Catalysed by 5'/3'-nucleotidase: surE.
  ATP => AMP. ATP + H2O <=> AMP + Diphosphate (R00087, EC 3.6.1.9). Catalysed by nucleoside triphosphate diphosphatase: EQG53_11645.
  Guanine => GMP. GMP + Diphosphate <=> Guanine + 5-Phospho-alpha-D-ribose 1-diphosphate (R01229, EC 2.4.2.8). Catalysed by hypoxanthine phosphoribosyltransferase: EQG53_01610.
  dGTP => dGMP. dGTP + H2O <=> dGMP + Diphosphate (R01855, EC 3.6.1.-). Catalysed by XTP/dITP diphosphohydrolase: rdgB (EQG53_03830).
  dGMP <=> Deoxyguanosine. dGMP + H2O <=> Deoxyguanosine + Orthophosphate (R01968, EC 3.1.3.5, 3.1.3.89). Catalysed by 5'/3'-nucleotidase: surE; 5'-nucleotidase: EQG53_08745.
  dGMP <=> dGDP. ATP + dGMP <=> ADP + dGDP (R02090, EC 2.7.4.8). Catalysed by guanylate kinase: EQG53_14565.
  N6-Succino-2-amino-2'-deoxyadenylate => dZMP. N6-Succino-2-amino-2'-deoxyadenylate <=> dZMP + Fumarate (R12851, EC 4.3.2.2). Catalysed by adenylosuccinate lyase: EQG53_16305.
  dZMP => dZDP. dZMP + ATP <=> dZDP + ADP (R12852, EC 2.7.4.8). Catalysed by guanylate kinase: EQG53_14565.
  dZDP => dZTP. dZDP + ATP <=> dZTP + ADP (R12853, EC 2.7.4.6). Catalysed by nucleoside-diphosphate kinase: EQG53_14485.
  dGTP => Deoxyguanosine. dGTP + H2O <=> Deoxyguanosine + Triphosphate (R01856, EC 3.1.5.1). Catalysed by dGTPase: EQG53_07065.
  GTP => GMP. GTP + H2O <=> GMP + Diphosphate (R00426, EC 3.6.1.9). Catalysed by nucleoside triphosphate diphosphatase: EQG53_11645.
  GTP => Guanosine 3'-diphosphate 5'-triphosphate. ATP + GTP <=> AMP + Guanosine 3'-diphosphate 5'-triphosphate (R00429, EC 2.7.6.5). Catalysed by GTP diphosphokinase / guanosine-3',5'-bis(diphosphate) 3'-diphosphatase: EQG53_14330.
  Guanosine 3'-diphosphate 5'-triphosphate <=> Guanosine 3',5'-bis(diphosphate). Guanosine 3'-diphosphate 5'-triphosphate + H2O <=> Guanosine 3',5'-bis(diphosphate) + Orthophosphate (R03409, EC 3.6.1.11, 3.6.1.40). Catalysed by exopolyphosphatase / guanosine-5'-triphosphate,3'-diphosphate pyrophosphatase: EQG53_14450, EQG53_14950.
  Guanosine 3',5'-bis(diphosphate) <=> GDP. Guanosine 3',5'-bis(diphosphate) + H2O <=> GDP + Diphosphate (R00336, EC 3.1.7.2). Catalysed by GTP diphosphokinase / guanosine-3',5'-bis(diphosphate) 3'-diphosphatase: EQG53_14330.
  IDP <=> ITP. ATP + IDP <=> ADP + ITP (R00722, EC 2.7.4.6). Catalysed by nucleoside-diphosphate kinase: EQG53_14485.
  ITP => IMP. ITP + H2O <=> IMP + Diphosphate (R00720, EC 3.6.1.66). Catalysed by XTP/dITP diphosphohydrolase: rdgB; nucleoside triphosphate diphosphatase: EQG53_11645.
  alpha-D-Ribose 1-phosphate <=> D-Ribose 5-phosphate (R01057, EC 5.4.2.2). Catalysed by phosphomannomutase / phosphoglucomutase: EQG53_03225.
  XTP => Xanthosine 5'-phosphate. XTP + H2O <=> Xanthosine 5'-phosphate + Diphosphate (R02720, EC 3.6.1.66). Catalysed by XTP/dITP diphosphohydrolase: rdgB.
  dIDP <=> dITP. ATP + dIDP <=> ADP + dITP (R03530, EC 2.7.4.6). Catalysed by nucleoside-diphosphate kinase: EQG53_14485.
  dITP => 2'-Deoxyinosine 5'-phosphate. dITP + H2O <=> 2'-Deoxyinosine 5'-phosphate + Diphosphate (R03531, EC 3.6.1.66). Catalysed by XTP/dITP diphosphohydrolase: rdgB.
  2',3'-Cyclic AMP => 3'-AMP. 2',3'-Cyclic AMP + H2O <=> 3'-AMP (R03537, EC 3.1.4.16). Catalysed by 2',3'-cyclic-nucleotide 2'-phosphodiesterase: EQG53_16390.
  3'-AMP => Adenosine. 3'-AMP + H2O <=> Adenosine + Orthophosphate (R01562, EC 3.1.3.6). Catalysed by 5'/3'-nucleotidase: surE.
  2',3'-Cyclic GMP => Guanosine 3'-phosphate. 2',3'-Cyclic GMP + H2O <=> Guanosine 3'-phosphate (R05135, EC 3.1.4.16). Catalysed by 2',3'-cyclic-nucleotide 2'-phosphodiesterase: EQG53_16390.
  Guanosine 3'-phosphate => Guanosine. Guanosine 3'-phosphate + H2O <=> Guanosine + Orthophosphate (R02148, EC 3.1.3.6). Catalysed by 5'/3'-nucleotidase: surE.

[Modules complete in this genome]
  De novo purine biosynthesis, PRPP + glutamine => IMP (M00048)
  Adenine ribonucleotide biosynthesis, IMP => ADP,ATP (M00049)
  Guanine ribonucleotide biosynthesis, IMP => GDP,GTP (M00050)
  Deoxyribonucleotide biosynthesis, ADP/GDP/CDP/UDP => dATP/dGTP/dCTP/dUTP (M00053)
  PRPP biosynthesis, ribose-5P => PRPP (M00005)
